L-serine biosynthesis in Natrarchaeobaculum sulfurireducens

Class: Amino-acid biosynthesis. Proteins placed by automatic annotation (unreviewed entries).

Sub-pathway: L-serine from 3-phospho-D-glycerate
Step 1 of 3: phosphoglycerate dehydrogenase (EC 1.1.1.95). Genes: AArcMg_0371 (A0A346PB28)
  (2R)-3-phosphoglycerate + NAD(+) = 3-phosphooxypyruvate + NADH + H(+) [RHEA:12641]

Not placed at a step:
Other members. Genes: AArcMg_0341 (A0A346PLG9)
